1944636.3 (emmamglass/ProbioticsAndWomensHealth): Reactions with no subsystem
Organism: Parabacteroides provencensis
113 reactions and 142 genes.
The model names genes by KEGG entries, such as pdi:BDI_0076. These are probably homologs, not this organism's own genes.

1. biotin carboxylase (rxn34708_c), EC 6.3.4.14
   H2CO3 + Holo-[carboxylase] + ATP ⇌ Carboxybiotin-carboxyl-carrier protein + ADP + Phosphate + H+  (cytosol)
   Genes: pdi:BDI_0076 or parc:CI960_03490

2. Fructokinase (rxn33497_c), EC 2.7.1.1, 2.7.1.4
   ATP + D-Fructose ⇌ D-fructose-6-phosphate + ADP + H+  (cytosol)
   Genes: pdi:BDI_3374 or pdi:BDI_2901 or bme:BMEI1779

3. ATP:adenylylsulfate 3'-phosphotransferase (rxn03372_c), EC 2.7.1.25
   Adenylylselenate + ATP ⇌ 3'-Phosphoadenylylselenate + ADP + H+  (cytosol)
   Genes: pmob:HG718_01310 or bsa:Bacsa_3020 or fpla:A4U99_03100 or aol:S58_11700 or rpb:RPB_1042 or gak:X907_0578 or nde:NIDE0411 or sno:Snov_3279 or bra:BRADO1063

4. ATP:N-acetyl-D-hexosamine 1-phosphotransferase (rxn15880_c), EC 2.7.1.162
   N-Acetyl-D-hexosamine + ATP ⇌ 2-acetamido-2-deoxy-1-O-phosphonato-alpha-D-glucopyranose + ADP + H+  (cytosol)
   Genes: tpyo:X956_00615

5. ATP:N-acetyl-D-glucosamine 1-phosphotransferase (rxn15882_c), EC 2.7.1.162
   ATP + N-Acetyl-beta-D-glucosamine ⇌ ADP + H+ + 2-acetamido-2-deoxy-1-O-phosphonato-alpha-D-glucopyranose  (cytosol)
   Genes: metg:HT051_00430 or pfus:ADJ77_02985

6. N-Acetylmuramoyl-Ala amidohydrolase (rxn02875_c), EC 3.5.1.28
   N-Acetylmuramoyl-Ala + H2O ⇌ N-Acetyl-D-muramoate + L-Alanine  (cytosol)
   Genes: opo:DSM2777_23155 or cth:Cthe_0605 or asb:RATSFB_0177 or parc:CI960_03100 or ssr:SALIVB_1124 or afla:FHG64_01435 or pdi:BDI_0809 or lbo:LBWT_17840 or jeh:EJN90_06415 or cno:NT01CX_2157 or asu:Asuc_0990

7. Protein biosynthesis (protein_rxn)
   0.5 L-Alanine + 0.25 L-Arginine + 0.5 L-Asparagine + 0.5 L-Aspartate + 0.05 L-Cysteine + 0.25 L-Glutamine + 0.5 L-Glutamate + 0.5 Glycine + 0.05 L-Histidine + 0.5 L-Isoleucine + 0.5 L-Leucine + 0.5 L-Lysine + 0.25 L-Methionine + 0.5 L-Phenylalanine + 0.25 L-Proline + 0.5 L-Serine + 0.5 L-Threonine + 0.05 L-Tryptophan + 0.25 L-Tyrosine + 0.5 L-Valine + H2O + 20 ATP → Protein biosynthesis + 20 ADP + 20 Phosphate  (cytosol)

8. Biomass Reaction (biomass_GmPos)
   0.4 Protein biosynthesis + 0.15 RNA transcription + 0.05 DNA replication + 0.05 Lipid + 0.2 Cell Wall polymer + 0.2 Cofactor Pool + 20 H2O + 20 ATP → Biomass + 20 ADP + 20 Phosphate  (cytosol)

9. tRNA containing 5-carboxymethylaminomethyl-2-thiouridine:oxygenoxidoreductase (rxn13976_c), EC 1.5.3.-
   tRNA containing cnm5s2U + O2 + H2O ⇌ H2O2 + Glyoxalate + tRNA containing 5-aminomethyl-2-thiouridine  (cytosol)
   Genes: shd:SUTH_02364

10. S-adenosyl-L-methionine:tRNA 5-methylaminomethyl-2-thiouridinemethyltransferase (rxn14216_c), EC 2.1.1.61
   tRNA containing 5-aminomethyl-2-thiouridine + S-Adenosyl-L-methionine ⇌ tRNA containing 5-methylaminomethyl-2-thiouridylate + S-Adenosyl-homocysteine + H+  (cytosol)
   Genes: shd:SUTH_02364

11. dTDPglucose 4-epimerase (rxn32605_c), EC 5.1.3.2
   dTDPglucose ⇌ dTDP-galactose  (cytosol)
   Genes: tfo:BFO_2645 or pdi:BDI_0510

12. Acylphosphatase (rxn34191_c), EC 3.6.1.7
   1,3-Bisphospho-D-glycerate + H2O → 3-Phosphoglycerate + Phosphate + H+  (cytosol)
   Genes: pecq:AD017_30410

13. Alpha-Amylase, Amy3, Putative / 1,4-Alpha-D-Glucan Glucanohydrolase, Putative (rxn31228_c), EC 3.2.1.1
   Starch ⇌ Dextrin  (cytosol)
   Genes: gtm:GT3921_16030 or pdi:BDI_0210

14. 2-oxoglutarate synthase (rxn31312_c), EC 1.2.7.3
   Reducedferredoxin + CO2 + H+ + Succinyl-CoA ⇌ Oxidizedferredoxin + CoA + 2-Oxoglutarate  (cytosol)
   Genes: parc:CI960_11150 or pdi:BDI_2806 or pdi:BDI_1393 or pdi:BDI_2807 or phy:AJ81_02935 or pdi:BDI_1392 or pdi:BDI_1391 or salq:SYNTR_1281

15. (FeFe)-hydrogenase (rxn35454_c), EC 1.12.7.2, 1.12.99.-
   2 H+ + 2 Reducedferredoxin ⇌ H2 + 2 Oxidizedferredoxin  (cytosol)
   Genes: ctc:CTC_02417 or dat:HRM2_26580 or hor:Hore_02090

16. rxn41598_c, EC 1.18.6.2
   40 H2O + 40 ATP + N2 + 12 Reduced-ferredoxins ⇌ 40 ADP + 40 Phosphate + 2 NH3 + 26 H+ + 3 H2 + 12 Oxidized-ferredoxins  (cytosol)

17. 3'(2'),5'-BISPHOSPHATE-NUCLEOTIDASE-RXN (rxn32810_c), EC 3.1.3.7
   Adenosine 3-5-bisphosphate + H2O → Phosphate + AMP  (cytosol)
   Genes: parc:CI960_07880 or dal:Dalk_2742 or parc:CI960_09180 or parc:CI960_06165

18. Aconitate Hydratase, Glyoxysome (rxn35518_c), EC 4.2.1.3
   Citrate ⇌ Isocitrate  (cytosol)
   Genes: parc:CI960_09085 or hyf:DTO96_101282

19. Dihydrolipoamide Dehydrogenase (rxn38078_c), EC 1.8.1.4
   Dihydrolipoamide + NAD ⇌ Lipoamide + NADH + H+  (cytosol)
   Genes: pdi:BDI_0690 or psyh:D0S48_01245 or pdi:BDI_3052

20. 3-Methyl-2-Oxobutanoate:Lipoamide Oxidoreductase(Decarboxylating And Acceptor-2-Methylpropanoylating) (rxn30541_c), EC 1.2.4.4
   H+ + 3-Methyl-2-oxobutanoate + Lipoamide → S-(2-Methylpropionyl)-dihydrolipoamide + CO2  (cytosol)
   Genes: pdi:BDI_0687 or sta:STHERM_c19760

21. 2-oxoisovalerate dehydrogenase, putative / 3-methyl-2-oxobutanoate dehydrogenase, putative / branched-chain alpha-keto acid dehydrogenase E1 alpha subunit, putative (rxn31250_c), EC 1.2.4.4
   2-Oxo-3-methylvalerate + H+ + Lipoamide ⇌ S-(2-Methylbutanoyl)-dihydrolipoamide + CO2  (cytosol)
   Genes: pdi:BDI_0687 or sta:STHERM_c19760

22. Nicotinate Nucleotide Pyrophosphate Phosphoribosyltransferase Carboxylating (rxn31437_c)
   3 Quinolinate + H+ + 5 PRPP → 13 CO + 6 PPi + 3 Nicotinate ribonucleotide  (cytosol)
   Genes: pdi:BDI_2086

23. R05659 (rxn15544_c)
   2-Inosose → D-2,3-Diketo 4-deoxy-epi-inositol + H2O  (cytosol)
   Genes: phe:Phep_1346 or add:HUW48_22575 or aswu:HUW51_06960 or parc:CI960_02445

24. (5-L-Glutamyl)-Peptide:Se-Methylselenocysteine 5-Glutamyltransferase (rxn06817_c), EC 2.3.2.2
   Se-Methylselenocysteine + (5-L-Glutamyl)-peptide ⇌ 5-L-Glutamyl-Se-methylselenocysteine + Peptide  (cytosol)
   Genes: roo:G5S37_31785

25. gamma-glutamyltranspeptidase family protein (rxn31675_c), EC 2.3.2.2
   Leukotriene C4 + H2O ⇌ LTD4 + 2-Aminoglutaric acid  (cytosol)
   Genes: roo:G5S37_31785

26. Gamma Glutamyl Beta Aminopropiononitrile Amidohydrolase (rxn31443_c)
   2-Aminoglutaric acid + H+ + L-3-Cyanoalanine → gamma-Glutamyl-3-aminopropiononitrile + H2O + CO2  (cytosol)
   Genes: roo:G5S37_31785

27. Melibiose Galactohydrolase (Glc-A) (rxn34775_c)
   H2O + Melibiose ⇌ Galactose + ALPHA-D-GLUCOSE  (cytosol)
   Genes: pdi:BDI_0089 or bcel:BcellWH2_00729 or boa:Bovatus_02926

28. B-Galactosidase (rxn29965_c), EC 3.2.1.108, 3.2.1.23
   D-Glucose + Galactose → LACT + H2O  (cytosol)
   Genes: pdi:BDI_0230 or pmw:B2K_29645 or lrs:PX52LOC_03356 or hlr:HALLA_01275 or hyj:FHG12_00890 or bgo:BM43_1550 or alus:STSP2_02529 or pdi:BDI_1976 or tsc:TSC_c19250

29. 4-O-beta-D-mannopyranosyl-D-glucopyranose:phosphate alpha-D-mannosyltransferase (rxn16788_c), EC 2.4.1.281
   D-Mannose1-phosphate + ALPHA-D-GLUCOSE → (Glc)1 (Man)1 + Phosphate  (cytosol)
   Genes: rmr:Rmar_2440

30. CTP:tRNA cytidylyltransferase (rxn16221_c), EC 2.7.7.72
   tRNA with a 3' cytidine + CTP ⇌ tRNA with a 3' CC + PPi + H+  (cytosol)
   Genes: gfo:GFO_2283

31. ATP:tRNA adenylyltransferase (rxn16223_c), EC 2.7.7.72
   tRNA with a 3' CC + ATP ⇌ tRNA with a 3' CCA end + PPi + H+  (cytosol)
   Genes: gfo:GFO_2283

32. Pled (rxn26310_c), EC 2.7.7.65
   2 GTP ⇌ 2 PPi + 2 H+ + cdiGMP  (cytosol)
   Genes: cap:CLDAP_13880 or des:DSOUD_1479 or rmc:RMONA_03925 or arp:NIES39_J01280 or ddf:DEFDS_0225 or mbu:Mbur_2108 or hoh:Hoch_5712 or fln:FLA_1421 or sat:SYN_00875 or pseg:D3H65_14115 or acaa:ACAN_0617 or gba:J421_2715 or pek:FFJ24_001360 or ccro:CMC5_062170 or mbak:MSBR3_0584

33. Phosphodiesterase (Misleading) (rxn26073_c), EC 3.1.4.52
   cdiGMP + H2O ⇌ 5'-Phosphoguanylyl(3'->5')guanosine + H+  (cytosol)
   Genes: vqi:CCZ37_04540

34. R05617_c (rxn31476_c)
   37 1-4-Dihydroxy-2-naphthoate + 14 Farnesylfarnesylgeraniol ⇌ 27 CO2 + 14 PPi + 135 H+ + 47 2dmmq7  (cytosol)
   Genes: pdi:BDI_1553

35. Glycodeoxycholate amidohydrolase (rxn03094_c), EC 3.5.1.24
   Glycodeoxycholate + H2O ⇌ Deoxycholate + Glycine  (cytosol)
   Genes: bmt:BSUIS_A1521 or mmed:Mame_02196

36. Taurodeoxycholate amidohydrolase (rxn03095_c), EC 3.5.1.24
   Taurodeoxycholate + H2O ⇌ Taurine + Deoxycholate  (cytosol)
   Genes: bmt:BSUIS_A1521 or mmed:Mame_02196

37. Hydrogen Sulfide Nadp Oxidoreductase (rxn31408_c)
   3 H2O + NADP + H2S ⇌ NADPH + 5 H+ + Sulfite  (cytosol)
   Genes: rpc:RPC_0660 or din:Selin_1921

38. O3-Acetyl-L-serine acetate-lyase (adding hydrogen sulfide) (rxn33241_c), EC 2.5.1.47, 2.5.1.49
   H2S2O3 + O-Acetyl-L-serine + trdrd ⇌ Sulfite + L-Cysteine + Acetate + H+ + trdox  (cytosol)
   Genes: pdi:BDI_0970 or pfla:Pflav_073950 or bfr:BF0991 or pdi:BDI_3768

39. 2'-Deoxyribonucleoside Triphosphate:Oxydized-Thioredoxin 2'-Oxidoreductase (rxn06648_c), EC 1.17.4.2
   2'-Deoxyribonucleoside triphosphate + H2O + trdox ⇌ Ribonucleoside triphosphate + trdrd  (cytosol)
   Genes: cfm:BJL90_04050

40. Purine-Nucleoside:Phosphate Ribosyltransferase (rxn01684_c), EC 2.4.2.1
   Purine + Ribose 1-phosphate → Nebularine + Phosphate  (cytosol)
   Genes: parc:CI960_09140

41. [enzyme]-S-sulfanylcysteine:tRNA-uridine sulfurtransferase(ATP-hydrolysing) (rxn14132_c), EC 2.8.1.4
   tRNA uridine + C15812 + ATP ⇌ tRNA containing s2U + C15811 + PPi + AMP  (cytosol)
   Genes: toh:BCB71_11365

42. glutathione-disulfide reductase (rxn34789_c), EC 1.8.1.7
   NADH + H+ + Oxidized glutathione ⇌ NAD + 2 GSH  (cytosol)
   Genes: llm:llmg_2331

43. Fadh2:Nad+ Oxidoreductase (rxn08458_c), EC 1.5.1.37
   NADH + FAD + H+ ⇌ NAD + FADH2  (cytosol)
   Genes: psil:PMA3_18105

44. Reduced-Riboflavin:Nad+ Oxidoreductase (rxn08521_c), EC 1.5.1.30, 1.5.1.41
   NADH + 2 H+ + Riboflavin ⇌ Reduced riboflavin + NAD  (cytosol)
   Genes: psil:PMA3_18105

45. Protein N6 Octanoyl Lysine Sulfur Sulfurtransferase (rxn31528_c)
   Protein N6-(octanoyl)lysine + S-Adenosyl-L-methionine + 2 S ⇌ L-Methionine + H+ + 5'-Deoxyadenosine + Protein N6-(lipoyl)lysine  (cytosol)
   Genes: pdi:BDI_2192

46. 2-dehydro-L-idonate:NADP+ 5-oxidoreductase (rxn15833_c), EC 1.1.1.274
   2-Dehydro-D-galactonate + NADP ⇌ 2,5-diketo-D-gluconate + NADPH + H+  (cytosol)
   Genes: rhb:NY08_4338

47. Glucose 6-Phosphate Dehydrogenase (G6P-A) (rxn35355_c), EC 1.1.1.49
   NADP + 6-O-phosphonato-alpha-D-glucopyranose ⇌ NADPH + H+ + 6-phospho-D-glucono-1-5-lactone  (cytosol)
   Genes: parc:CI960_07185

48. 4-(phosphonooxy)threonine:NAD oxidoreductase (rxn11663_c), EC 1.1.1.262
   NAD + 4-(Phosphonooxy)-threonine → NADH + CO2 + 3-Amino-2-oxopropyl phosphate  (cytosol)
   Genes: pdi:BDI_0187

49. Cytochrome C Oxidase (rxn33884_c), EC 1.7.2.1, 1.9.3.1
   O2 + 4 H+ + 4 Cytochrome c2+ ⇌ 2 H2O + 4 Cytochrome c3+  (cytosol)
   Genes: hhy:Halhy_4875

50. Ferrocytochrome C Oxygen Oxidoreductase (rxn31385_c)
   3 O2 + 12 H+ + 4 Cytochrome c2+ ⇌ 6 H2O + 4 Cytochrome c3+  (cytosol)

51. tRNA-guanine:queuine tRNA-ribosyltransferase (rxn06485_c), EC 2.4.2.29
   Base Q + tRNA guanine ⇌ tRNA queuine + Guanine  (cytosol)
   Genes: psf:PSE_3210 or pdi:BDI_0774

52. 4-amino-4-deoxy-alpha-L-arabinopyranosyl ditrans,octacis-undecaprenyl phosphate:KDO2-lipid A 4-amino-4-deoxy-alpha-L-arabinopyranosyltransferase (rxn16623_c), EC 2.4.2.43
   Undecaprenyl phosphate alpha-L-Ara4N + kdo2-lipid a ⇌ alpha-Kdo-(2->4)-alpha-Kdo-(2->6)-[4-P-L-Ara4N]-lipid A + (2Z,6Z,10Z,14Z,18Z,22Z,26Z,30Z,34E,38E)-3,7,11,15,19,23,27,31,35,39,43-undecamethyltetratetraconta-2,6,10,14,18,22,26,30,34,38,42-undecaen-1-yl phosphate  (cytosol)
   Genes: dat:HRM2_18310

53. UDP-glucose:ditrans,octacis-undecaprenyl-phosphate glucose phosphotransferase (rxn16485_c), EC 2.7.8.31
   (2Z,6Z,10Z,14Z,18Z,22Z,26Z,30Z,34E,38E)-3,7,11,15,19,23,27,31,35,39,43-undecamethyltetratetraconta-2,6,10,14,18,22,26,30,34,38,42-undecaen-1-yl phosphate + UDP-glucose ⇌ alpha-D-Glucopyranosyl-diphospho-ditrans,octacis-undecaprenol + UMP  (cytosol)
   Genes: bfs:BF9343_2695 or nim:W01_08590 or hrr:HZS55_05840

54. Undecaprenyl Phosphate-Alpha-L-Ara4N Transferase (rxn22826_c), EC 2.4.2.43
   Lipid IV(A) + Undecaprenyl phosphate alpha-L-Ara4N ⇌ Lipid IIA + (2Z,6Z,10Z,14Z,18Z,22Z,26Z,30Z,34E,38E)-3,7,11,15,19,23,27,31,35,39,43-undecamethyltetratetraconta-2,6,10,14,18,22,26,30,34,38,42-undecaen-1-yl phosphate  (cytosol)
   Genes: dat:HRM2_18310

55. Undecaprenyl Phosphate-Alpha-L-Ara4N Transferase (rxn22827_c), EC 2.4.2.43
   kdo2-lipid iva + Undecaprenyl phosphate alpha-L-Ara4N ⇌ 4'-alpha-L-Ara4N-alpha-KDO-(2->4)-alpha-KDO-(2->6)-lipid IVA + (2Z,6Z,10Z,14Z,18Z,22Z,26Z,30Z,34E,38E)-3,7,11,15,19,23,27,31,35,39,43-undecamethyltetratetraconta-2,6,10,14,18,22,26,30,34,38,42-undecaen-1-yl phosphate  (cytosol)
   Genes: dat:HRM2_18310

56. Se-Adenosylselenohomocysteine hydrolase (rxn03378_c), EC 3.3.1.1
   Se-Adenosylselenohomocysteine + H2O ⇌ Selenohomocysteine + Adenosine  (cytosol)
   Genes: pdi:BDI_2775

57. Udp-N-Acetyl-D-Galactosamine:D-Glucuronyl-N-Acetyl-1,3-Beta-D-Galactosaminylproteoglycan Beta-1,4-N-Acetylgalactosaminyltransferase (rxn06741_c), EC 2.4.1.175
   D-Glucuronyl-N-acetyl-1,3-beta-D-galactosaminylproteoglycan + UDP-N-acetyl-D-galactosamine ⇌ N-Acetyl-beta-D-galactosaminyl-1,4-beta-D-glucuronyl-N-acetyl-1,3- beta-D-galactosaminylproteoglycan + UDP  (cytosol)
   Genes: this:HZT40_01820 or pmu:PM0775

58. acetyl-CoA:phosphinothricin N-acetyltransferase (rxn15875_c), EC 2.3.1.183
   L-2-Amino-4-(hydroxymethylphosphinyl)butanoate + Acetyl-CoA ⇌ N-Acetylphinothricin + CoA + H+  (cytosol)
   Genes: vsp:VS_1280 or ag:CAA35093

59. GDP-mannose:D-Glc-beta-(1->4)-Glc-alpha-1-diphospho-ditrans,octacis-undecaprenol 3-alpha-mannosyltransferase (rxn16581_c), EC 2.4.1.252
   D-Glc-beta-(1->4)-Glc-alpha-1-diphospho-ditrans,octacis-undecaprenol + GDP-mannose ⇌ D-Man-alpha-(1->3)-D-Glc-beta-(1->4)-D-Glc-alpha-1-diphospho-ditrans,octacis-undecaprenol + GDP  (cytosol)
   Genes: mmb:Mmol_1788

60. (S)-2-Acetolactate pyruvate-lyase (carboxylating) (rxn34626_c), EC 2.2.1.6
   2-Hydroxyethyl-ThPP + Pyruvate ⇌ (2S)-2-hydroxy-2-methyl-3-oxobutanoate + TPP  (cytosol)
   Genes: pdi:BDI_2071 or pdi:BDI_2072

61. (S)-2-Aceto-2-hydroxybutanoate pyruvate-lyase (carboxylating) (rxn31792_c), EC 2.2.1.6
   2-Oxobutyrate + 2-Hydroxyethyl-ThPP ⇌ 2-Aceto-2-hydroxybutanoate + TPP  (cytosol)
   Genes: pdi:BDI_2071 or pdi:BDI_2072

62. 2-Acetolactate pyruvate-lyase (carboxylating) (rxn33391_c), EC 2.2.1.6
   Pyruvate + 2-Hydroxyethyl-ThPP ⇌ TPP + ALCTT  (cytosol)
   Genes: pdi:BDI_2071 or pdi:BDI_2072

63. Histidinol dehydrogenase (rxn28381_c), EC 1.1.1.23
   H2O + 2 NAD + L-Histidinol ⇌ 2 NADH + 3 H+ + L-Histidine  (cytosol)
   Genes: pdi:BDI_0967

64. Atp:L-Selenomethione S-Adenosyltransferase (rxn03264_c), EC 2.5.1.6
   H2O + ATP + Selenomethionine ⇌ Se-Adenosylselenomethionine + Phosphate + PPi + H+  (cytosol)
   Genes: pdi:BDI_2403 or rbc:BN938_0511

65. NADH:(quinone-acceptor) oxidoreductase (rxn06429_c), EC 1.6.5.2
   Vitamin K + NADH + H+ ⇌ Reduced Vitamin K + NAD  (cytosol)
   Genes: dat:HRM2_16600

66. 1.3.1.10-RXN (rxn37889_c), EC 1.3.1.104, 1.3.1.39
   Acyl-[acyl-carrier protein] + NADP ⇌ trans-2,3-Dehydroacyl-[acyl-carrier protein] + NADPH + H+  (cytosol)
   Genes: pdi:BDI_3383

67. Monocarboxylic acid amide amidohydrolase (rxn06522_c), EC 3.5.1.4
   Monocarboxylic acid amide + H2O ⇌ NH3 + Carboxylic acid  (cytosol)
   Genes: lagg:B0E33_10030

68. N-acyl-L-homoserine-lactone lactonohydrolase (rxn14399_c), EC 3.1.1.81
   N-Acyl-L-homoserine lactone + H2O ⇌ N-Acyl-L-homoserine + H+  (cytosol)
   Genes: lbl:LBL_0028

69. Udp Glucose Nad 6 Oxidoreductase (rxn31394_c)
   H2O + NAD + UDP-glucose → NADH + 4 H+ + UDPglucuronate  (cytosol)
   Genes: parc:CI960_11525

70. Alpha-D-Glucuronate:N-Acetyl-Beta-D-Galactosaminyl-(1->4)-Beta-D-Glucuronosyl-Proteoglycan 3-Beta-Glucuronosyltransferase (rxn07241_c), EC 2.4.1.226
   N-Acetyl-beta-D-galactosaminyl-(1->4)-beta-D- glucuronosylproteoglycan + UDPglucuronate ⇌ beta-D-Glucuronosyl-(1->3)-N-acetyl-beta-D-galactosaminyl-(1->4)- beta-D-glucuronosylproteoglycan + UDP  (cytosol)
   Genes: this:HZT40_01820 or pmu:PM0775

71. GDP-mannose:GlcA-beta-(1->2)-D-Man-alpha-(1->3)-D-Glc-beta-(1->4)-D-Glc-alpha-1-diphospho-ditrans,octacis-undecaprenol 4-beta-mannosyltransferase (rxn16582_c), EC 2.4.1.251
   D-GlcA-beta-(1->2)-D-Man-alpha-(1->3)-D-Glc-beta-(1->4)-D-Glc-alpha-1-diphospho-ditrans,octacis-undecaprenol + GDP-mannose ⇌ D-Man-beta-(1,4)- GlcA-beta-(1,2)-D-Man-alpha-(1,3)-D-Glc-beta-(1,4)-Glc-alpha-1-diphosphoundecaprenol + GDP  (cytosol)
   Genes: cek:D0B88_17295

72. Os03g0599800 protein (rxn21936_c), EC 5.4.99.30
   UDP-L-arabinofuranose ⇌ UDP-L-arabinose  (cytosol)
   Genes: agv:OJF2_40660

73. protoporphyrinogen oxidase anaerobic (rxn13893_c)
   ProtoporphyrinogenIX ⇌ 6 H+ + Protoporphyrin  (cytosol)

74. protoporphyrinogen oxidase (anaerobic) (rxn09180_c), EC 1.3.3.4
   3 Fumarate + ProtoporphyrinogenIX ⇌ 3 Succinate + Protoporphyrin  (cytosol)

75. Teichoic acid biosynthesis (teichoicacid_rxn)
   N-Acetyl-beta-D-mannosaminyl-1,4-N-acetyl-D- glucosaminyldiphosphoundecaprenol + CDPglycerol → Teichoic acid + CMP  (cytosol)

76. Gram positive cell wall biosynthesis (GmPos_cellwall)
   0.05 Teichoic acid + 1.5 generic peptidoglycan (mass) → Cell Wall polymer  (cytosol)

77. palmitoyl-UDP-glucosyltransferase (monoglucosyl) (rxn10280_c)
   1,2-Diacyl-sn-glycerol dihexadecanoyl + UDP-glucose ⇌ Monoglucosyl-1,2 dipalmitoylglycerol + UDP  (cytosol)

78. palmitoyl-UDP-glucosyltransferase (diglucosyl) (rxn10271_c)
   UDP-glucose + Monoglucosyl-1,2 dipalmitoylglycerol ⇌ Diglucosyl-1,2 dipalmitoylglycerol + UDP  (cytosol)

79. Lipid composition (lipid_rxn)
   0.005 Phosphatidylglycerophosphate ditetradecanoyl + 0.005 Phosphatidylglycerophosphate dihexadecanoyl + 0.005 Phosphatidylglycerol dioctadecanoyl + 0.005 Diglucosyl-1,2 dipalmitoylglycerol + 0.005 Diglucosyl-1,2 dimyristoylglycerol + 0.005 Monoglucosyl-1,2 dipalmitoylglycerol + 0.005 Monoglucosyl-1,2 dimyristoylglycerol → Lipid  (cytosol)

80. alcohol dehydrogenase [NAD(P)+] (rxn35957_c), EC 1.1.1.71
   Fenchyl alcohol + NADP + H+ ⇌ (R)-(+)-Citronellal + NADPH  (cytosol)

81. Aldehyde Dehydrogenase [Nad(P)+] (rxn36480_c), EC 1.2.1.5
   H2O + NAD + (R)-(+)-Citronellal ⇌ NADH + Decanoate  (cytosol)

82. diacylglycerol kinase (n-C16:0) (rxn34879_c), EC 2.7.1.107
   ATP + 1,2-Diacyl-sn-glycerol dihexadecanoyl ⇌ ADP + 1,2-dihexadecanoyl-sn-glycerol 3-phosphate  (cytosol)

83. Phospholipase A1 (phosphatidate, n-C16:0) (periplasm) (rxn09126_c), EC 3.1.1.32
   1,2-dihexadecanoyl-sn-glycerol 3-phosphate + H2O ⇌ 2-hexadecanoyl-sn-glycerol 3-phosphate + H+ + Palmitate  (cytosol)

84. Lysophospholipase L2 (2-acylglycerophosphotidate, n-C16:0) (rxn08820_c), EC 3.1.1.5
   H2O + 2-hexadecanoyl-sn-glycerol 3-phosphate ⇌ 2 H+ + Glycerol-3-phosphate + Palmitate  (cytosol)

85. Phosphatidylglycerol synthase (n-C16:0) (rxn09111_c), EC 2.7.8.5
   CDP-1,2-dihexadecanoylglycerol + Glycerol-3-phosphate ⇌ Phosphatidylglycerophosphate dihexadecanoyl + CMP  (cytosol)

86. Lysophospholipase L1 (2-acylglycerophosphotidate, n-C18:0) (periplasm) (rxn08801_c), EC 3.1.1.5
   1-octadecanoyl-sn-glycerol 3-phosphate + H2O ⇌ ocdca + H+ + Glycerol-3-phosphate  (cytosol)

87. glycerol-3-phosphate acyltransferase (C14:0) (rxn08547_c), EC 2.3.1.15
   Glycerol-3-phosphate + Myristoyl-ACP ⇌ ACP + 1-tetradecanoyl-sn-glycerol 3-phosphate  (cytosol)

88. 1-tetradecanoyl-sn-glycerol 3-phosphate O-acyltransferase (n-C14:0) (rxn08084_c), EC 2.3.1.51
   1-tetradecanoyl-sn-glycerol 3-phosphate + H+ + Myristoyl-ACP ⇌ 1,2-ditetradecanoyl-sn-glycerol 3-phosphate + ACP  (cytosol)

89. diacylglycerol kinase (n-C14:0) (rxn08295_c), EC 2.7.1.107
   1,2-Diacyl-sn-glycerol ditetradecanoyl + ATP ⇌ ADP + 1,2-ditetradecanoyl-sn-glycerol 3-phosphate  (cytosol)

90. CDP-Diacylglycerol pyrophostatase (n-C14:0) (rxn08200_c), EC 3.6.1.26
   CDP-1,2-ditetradecanoylglycerol + H2O ⇌ CMP + H+ + 1,2-ditetradecanoyl-sn-glycerol 3-phosphate  (cytosol)

91. Phosphatidylglycerol synthase (n-C14:0) (rxn09109_c), EC 2.7.8.5
   Glycerol-3-phosphate + CDP-1,2-ditetradecanoylglycerol ⇌ CMP + Phosphatidylglycerophosphate ditetradecanoyl  (cytosol)

92. Phospholipase A2 (phosphatidate, n-C18:0) (periplasm) (rxn09149_c), EC 3.1.1.4
   H2O + 1,2-dioctadecanoyl-sn-glycerol 3-phosphate ⇌ 2 H+ + ocdca + 1-octadecanoyl-sn-glycerol 3-phosphate  (cytosol)

93. CDP-Diacylglycerol pyrophostatase (n-C16:0) (rxn08202_c), EC 3.6.1.26
   CDP-1,2-dihexadecanoylglycerol + H2O ⇌ CMP + H+ + 1,2-dihexadecanoyl-sn-glycerol 3-phosphate  (cytosol)

94. Cofactor Pool (cofactor_rxn)
   0.005 Na+ + 0.005 K+ + 0.005 BIOT + 0.005 PAN + 0.005 Pyridoxol + 0.005 Folate + 0.005 Nicotinamide + 0.005 ABEE + 0.005 Riboflavin + 0.005 Thiamin + 0.005 Co2+ + 0.005 Mn2+ + 0.005 Mg + 0.005 Ca2+ + 0.005 Fe2+ + 0.005 Cl- + 0.005 Acetyl-CoA + 0.0005 CoA + 0.0005 FAD + 0.005 NAD + 0.005 NADH + 0.005 NADP + 0.005 NADPH + 0.005 ATP + 0.005 ADP + 0.5 Phosphate + 0.005 PPi + 0.005 GTP + 0.005 GDP → Cofactor Pool  (cytosol)

95. DNA replication (dna_rxn)
   dATP + 0.5 dCTP + TTP + 0.5 dGTP + 4 ATP + H2O → DNA replication + 4 ADP + 4 Phosphate + PPi  (cytosol)

96. Peptidoglycan synthesis (peptidoglycan_rxn)
   Undecaprenyl-diphospho-N-acetylmuramoyl-(N-acetylglucosamine)-L-alanyl-gamma-D-glutamyl-L-lysyl-D-alanyl-D-alanine + Undecaprenyl-diphospho-N-acetylmuramoyl--N-acetylglucosamine-L-ala-D-glu-meso-2-6-diaminopimeloyl-D-ala-D-ala + 4 ATP + H2O → generic peptidoglycan (mass) + Bactoprenyl diphosphate + 0.5 D-Alanine + 4 ADP + 4 Phosphate  (cytosol)

97. myristoyl-UDP-glucosyltransferase (monoglucosyl) (rxn10281_c)
   UDP-glucose + 1,2-Diacyl-sn-glycerol ditetradecanoyl ⇌ UDP + Monoglucosyl-1,2 dimyristoylglycerol  (cytosol)

98. myristoyl-UDP-glucosyltransferase (diglucosyl) (rxn10272_c)
   Monoglucosyl-1,2 dimyristoylglycerol + UDP-glucose ⇌ Diglucosyl-1,2 dimyristoylglycerol + UDP  (cytosol)

99. B-Ketoacyl Synthetase (Palmitate, N-C16:0) (rxn05291_c)
   14 NADPH + Acetyl-CoA + 20 H+ + 7 Malonyl-CoA → 6 H2O + 14 NADP + 8 CoA + 7 CO2 + Palmitate  (cytosol)

100. Sodium Pump (rxn18910_c), EC 3.6.3.9, 7.2.2.l
   2 K+ [extracellular] + 3 Na+ [extracellular] + H2O [extracellular] + ATP [cytosol] ⇌ ADP [cytosol] + Phosphate [cytosol] + H+ [cytosol] + 2 K+ [cytosol] + 3 Na+ [cytosol]

101. RNA transcription (rna_rxn)
   0.5 CTP + 0.5 UTP + 2 ATP + 0.5 GTP + H2O → RNA transcription + 2 ADP + 2 Phosphate + PPi  (cytosol)

102. B-Ketoacyl Synthetase (Octadecanoate) (rxn10029_c)
   16 NADPH + Acetyl-CoA + 23 H+ + 8 Malonyl-CoA → 7 H2O + 16 NADP + 9 CoA + 8 CO2 + ocdca  (cytosol)

103. nitrite oxidase (rxn14184_c)
   O2 + 2 Nitrite → 2 Nitrate + 2 H+  (cytosol)

104. Utp-Monosaccharide-1-Phosphate Uridylyltransferase (rxn35670_c), EC 2.7.7.64
   UTP + N-Acetyl-D-glucosamine1-phosphate ⇌ PPi + UDP-N-acetyl-D-mannosamine  (cytosol)

105. 4-Aminobenzoate Hydroxylase (rxn18920_c), EC 1.14.13.27
   NADH-P-OR-NOP + O2 + 2 H+ + ABEE ⇌ NAD(P)+ + H2O + CO2 + p-Aminophenol  (cytosol)

106. Fatty acid oxidation (n-C16:0) (rxn10104_c)
   7 NADH + PPi + AMP + 8 Acetyl-CoA + 8 H+ + 7 FADH2 → 7 H2O + ATP + 7 NAD + 8 CoA + 7 FAD + Palmitate  (cytosol)

107. Fatty acid oxidation (octadecanoate) (rxn10106_c)
   8 NADH + PPi + AMP + 9 Acetyl-CoA + 9 H+ + 8 FADH2 → 8 H2O + ATP + 8 NAD + 9 CoA + 8 FAD + ocdca  (cytosol)

108. UDP-N-acetyl-D-glucosamine:protein-O-beta-N-acetyl-D-glucosaminyl transferase (rxn16520_c), EC 2.4.1.255
   [Protein]-L-serine + UDP-N-acetylglucosamine ⇌ UDP + [Protein]-3-O-(N-acetyl-D-glucosaminyl)-L-serine  (cytosol)
   Genes: dwd:DSCW_11520 or pft:JBW_01759

109. [protein]-3-O-(N-acetyl-D-glucosaminyl)-L-serine N-acetylglucosaminyl hydrolase (rxn16516_c), EC 3.2.1.169
   H2O + [Protein]-3-O-(N-acetyl-D-glucosaminyl)-L-serine ⇌ N-Acetyl-beta-D-glucosamine + [Protein]-L-serine  (cytosol)

110. Cyanoglycoside glucohydrolase (rxn32425_c), EC 3.2.1.21
   Cyanoglycoside + H2O ⇌ Cyanohydrin + D-Glucose  (cytosol)
   Genes: cja:CJA_1140 or pary:A4V02_09075 or cell:CBR65_08560 or bvs:BARVI_10635 or mgk:FSB76_24815

111. UDPglucose:(S)-4-hydroxymandelonitrile beta-D-glucosyltransferase (rxn32733_c), EC 2.4.1.178, 2.4.1.63, 2.4.1.85
   UDP-glucose + Cyanohydrin ⇌ UDP + Cyanoglycoside  (cytosol)

112. cardiolipin synthase (periplasmic, n-C18:0) (rxn08231_c)
   2 Phosphatidylglycerol dioctadecanoyl ⇌ cardiolipin tetraoctadecanoyl + Glycerol  (cytosol)

113. cardiolipin hydrolase (periplasm, n-C18:0) (rxn08224_c)
   cardiolipin tetraoctadecanoyl + H2O ⇌ 1,2-dioctadecanoyl-sn-glycerol 3-phosphate + Phosphatidylglycerol dioctadecanoyl  (cytosol)

Genes: pdi:BDI_0230, pmw:B2K_29645, lrs:PX52LOC_03356, hlr:HALLA_01275, hyj:FHG12_00890, bgo:BM43_1550, alus:STSP2_02529, pdi:BDI_1976, tsc:TSC_c19250, pdi:BDI_0076, parc:CI960_03490, pdi:BDI_3374, pdi:BDI_2901, bme:BMEI1779, pmob:HG718_01310, bsa:Bacsa_3020, fpla:A4U99_03100, aol:S58_11700, rpb:RPB_1042, gak:X907_0578, nde:NIDE0411, sno:Snov_3279, bra:BRADO1063, tpyo:X956_00615, pdi:BDI_0970, pfla:Pflav_073950, bfr:BF0991, pdi:BDI_3768, metg:HT051_00430, pfus:ADJ77_02985, bfs:BF9343_2695, nim:W01_08590, hrr:HZS55_05840, opo:DSM2777_23155, cth:Cthe_0605, asb:RATSFB_0177, parc:CI960_03100, ssr:SALIVB_1124, afla:FHG64_01435, pdi:BDI_0809, lbo:LBWT_17840, jeh:EJN90_06415, cno:NT01CX_2157, asu:Asuc_0990, dwd:DSCW_11520, pft:JBW_01759, shd:SUTH_02364, tfo:BFO_2645, pdi:BDI_0510, pecq:AD017_30410, gtm:GT3921_16030, pdi:BDI_0210, parc:CI960_11150, pdi:BDI_2806, pdi:BDI_1393, pdi:BDI_2807, phy:AJ81_02935, pdi:BDI_1392, pdi:BDI_1391, salq:SYNTR_1281, parc:CI960_07880, dal:Dalk_2742, parc:CI960_09180, parc:CI960_06165, parc:CI960_09085, hyf:DTO96_101282, vqi:CCZ37_04540, pdi:BDI_0690, psyh:D0S48_01245, pdi:BDI_3052, pdi:BDI_2086, phe:Phep_1346, add:HUW48_22575, aswu:HUW51_06960, parc:CI960_02445, roo:G5S37_31785, pdi:BDI_0089, bcel:BcellWH2_00729, boa:Bovatus_02926, cja:CJA_1140, pary:A4V02_09075, cell:CBR65_08560, bvs:BARVI_10635, mgk:FSB76_24815, gfo:GFO_2283, cap:CLDAP_13880, des:DSOUD_1479, rmc:RMONA_03925, arp:NIES39_J01280, ddf:DEFDS_0225, mbu:Mbur_2108, hoh:Hoch_5712, fln:FLA_1421, sat:SYN_00875, pseg:D3H65_14115, acaa:ACAN_0617, gba:J421_2715, pek:FFJ24_001360, ccro:CMC5_062170, mbak:MSBR3_0584, ctc:CTC_02417, dat:HRM2_26580, hor:Hore_02090, pdi:BDI_1553, bmt:BSUIS_A1521, mmed:Mame_02196, rpc:RPC_0660, din:Selin_1921, parc:CI960_09140, toh:BCB71_11365, llm:llmg_2331, psil:PMA3_18105, pdi:BDI_2192, rhb:NY08_4338, cfm:BJL90_04050, parc:CI960_07185, pdi:BDI_0187, hhy:Halhy_4875, psf:PSE_3210, pdi:BDI_0774, dat:HRM2_18310, pdi:BDI_2775, this:HZT40_01820, pmu:PM0775, vsp:VS_1280, ag:CAA35093, mmb:Mmol_1788, pdi:BDI_2071, pdi:BDI_2072, pdi:BDI_0967, pdi:BDI_2403, rbc:BN938_0511, rmr:Rmar_2440, pdi:BDI_0687, sta:STHERM_c19760, dat:HRM2_16600, pdi:BDI_3383, lagg:B0E33_10030, lbl:LBL_0028, parc:CI960_11525, cek:D0B88_17295, agv:OJF2_40660